One subsystem of EMBL GEMs Paeniglutamicibacter gangotriensis Lz1y, a genome-scale metabolic model of Paeniglutamicibacter gangotriensis Lz1y: 7 reactions and 8 genes.
The model file names no subsystems; reactions are grouped by the subsystem or pathway that their identifiers have in BiGG, VMH, KEGG or MetaCyc, so a group may be only a fragment of its pathway.

1. Isocitrate lyase, EC 4.1.3.1
   Isocitrate -> Glyoxylate + Succinate  (cytosol)
   Genes: WP_007272641.1

2. Malate synthase, EC 2.3.3.9
   Acetyl-CoA + Glyoxylate + H2O -> CoA + H+ + L-Malate  (cytosol)
   Genes: WP_007269405.1 or WP_007272642.1

3. Malic enzyme (NAD), EC 1.1.1.39
   L-Malate + NAD+ -> CO2 + NADH + Pyruvate  (cytosol)
   Genes: WP_007269827.1

4. Malic enzyme (NADP), EC 1.1.1.40
   L-Malate + NADP+ -> CO2 + NADPH + Pyruvate  (cytosol)
   Genes: WP_007269404.1 or WP_007269827.1

5. Inorganic diphosphatase, EC 3.6.1.1
   H2O + Diphosphate -> H+ + 2 Phosphate  (cytosol)
   Genes: WP_007269226.1 or WP_007270635.1

6. Inorganic triphosphatase, EC 3.6.1.25
   H2O + Inorganic triphosphate -> H+ + Phosphate + Diphosphate  (cytosol)
   Genes: WP_007270635.1

7. Phosphoenolpyruvate carboxykinase, EC 4.1.1.49
   ATP + Oxaloacetate -> ADP + CO2 + Phosphoenolpyruvate  (cytosol)
   Genes: WP_007272532.1

Subsystem: Anaplerotic Reactions